Organism: Zea mays Oh43
Source: MaizeGDB_E2P2_Oh43 E2P2 pathway table (computationally predicted pathway/genome database)

Reaction steps:
1. apigenin + UDP-α-D-glucose => 7-O-β-D-glucosyl-apigenin + UDP + H+ (EC 2.4.1.81)
   no enzyme is linked to this step in the database
2. 7-O-β-D-glucosyl-apigenin + malonyl-CoA => apigenin 7-O(6-malonyl-β-D-glucoside) + coenzyme A (EC 2.3.1.115)
   enzyme: isoflavone-7-O-beta-glucoside 6''-O-malonyltransferase, encoded by Zm00039ab065600, Zm00039ab096520, Zm00039ab195240, Zm00039ab230460, Zm00039ab423770
3. UDP-β-L-rhamnose + 7-O-β-D-glucosyl-apigenin => apigenin 7-O-neohesperidoside + UDP + H+ (EC 2.4.1.236)
   no enzyme is linked to this step in the database
   follows step 1
4. 7-O-β-D-glucosyl-apigenin + UDP-D-apiose => H+ + 7-O-(β-D-apiofuranosyl-(1-2)-β-D-glucosyl)-apigenin + UDP (EC 2.4.2.25)
   no enzyme is linked to this step in the database
   follows step 1
5. UDP-α-D-glucose + 7-O-β-D-glucosyl-apigenin => apigenin-7-O-gentiobioside + UDP + H+ (EC 2.4.1.-)
   no enzyme is linked to this step in the database
   follows step 1

Genes (5): Zm00039ab065600, Zm00039ab096520, Zm00039ab195240, Zm00039ab230460, Zm00039ab423770

The pathway described above is: apigenin glycosides biosynthesis

Identifier: PWY-6010
Pathway class: Flavone Biosynthesis
Linked pathways: apigenin -> luteolin biosynthesis
Expected taxonomic range: Viridiplantae
Expected taxonomic range: Viridiplantae
References: PMID 5058406, 6497385, 1939145, 16137727, 11130659, 12224601, 18645020

Summary (from the reference record of this pathway):
Flavonoids are highly diverse class of plant secondary metabolites (with about 9000 compounds have been identified so far [PMID 16137727] synthesized by the phenylpropanoid pathway. They exhibit a wide range of biological functions in higher plants such as UV protection, flower coloration, and antimicrobial activity [PMID 11130659]. They also exhibit antioxidant and anticancer properties [PMID 12224601] [PMID 18645020]. Flavones Flavones are a class of flavonoid synthesized from flavanones as the direct biosynthetical precursor. Flavone formation in various tissues of a wide range of higher and lower plant species is catalyzed by the flavone synthase belong to the plant cytochrome P450 superfamily[PMID 18645020]. The flavones can be classified into several subgroups Based on (i) hydroxylation, (ii) O-methylation, (iii) C-methylation, (iv) isoprenylation, or (v) methylenedioxy substitutions. Flavones mostly occur as 7-O-glycosides, but substitution can be found at any other hydroxylated position also
